Organism: Schizosaccharomyces pombe

Inferred computationally, by protein orthology, from the curated human pathway; names of forms and residue numbers follow that pathway's proteins.

Steps:

Step 1. PG and CDP-DAG are converted to CL by CRLS1
Reaction: CDP-DAG [mitochondrial inner membrane] + PG [mitochondrial inner membrane] -> CL [mitochondrial inner membrane] + CMP [mitochondrial matrix]
Catalyst: crd1 [mitochondrial inner membrane], cardiolipin synthase (CMP-forming) activity (EC 2.7.8.41)
Where:
  CDP-DAG = CDP-diacylglycerol(2-)
  PG = 1,2-diacyl-sn-glycero-3-phospho-(1'-sn-glycerol)(1-)
  CL = cardiolipin
  CMP = cytidine 5'-monophosphate(2-)
References, PMID: 16547353, 16678169
Follows, from another pathway: PA is converted to CDP-DAG by CDS2

Genes (1): crd1

Name of the pathway: Synthesis of CL
Reactome R-SPO-1483076; GO: cardiolipin biosynthetic process (GO:0032049)

Part of: Glycerophospholipid biosynthesis

References, PMID: 16547353, 16678169